L-threonine biosynthesis in Streptomyces parvus

Class: Amino-acid biosynthesis. Proteins placed by automatic annotation (unreviewed entries).

Sub-pathway: L-threonine from L-aspartate
Step 1 of 5: aspartate kinase (EC 2.7.2.4). Genes: FY004_14835 (A0A5D4JF05)
  L-aspartate + ATP = 4-phospho-L-aspartate + ADP [RHEA:23776]
Step 2 of 5: aspartate-semialdehyde dehydrogenase (EC 1.2.1.11). Genes: asd (FY004_16455, A0A5D4JIJ6)
  L-aspartate 4-semialdehyde + phosphate + NADP(+) = 4-phospho-L-aspartate + NADPH + H(+) [RHEA:24284]
Step 3 of 5: homoserine dehydrogenase (EC 1.1.1.3). Genes: FY004_37120 (A0A5D4I024)
  L-homoserine + NAD(+) = L-aspartate 4-semialdehyde + NADH + H(+) [RHEA:15757]
  L-homoserine + NADP(+) = L-aspartate 4-semialdehyde + NADPH + H(+) [RHEA:15761]
Step 4 of 5: homoserine kinase (EC 2.7.1.39). Genes: thrB (FY004_22150, A0A5D4IYN7)
  L-homoserine + ATP = O-phospho-L-homoserine + ADP + H(+) [RHEA:13985]
Step 5 of 5: threonine synthase (EC 4.2.3.1). Genes: FY004_37115 (A0A5D4HYL1)
  O-phospho-L-homoserine + H2O = L-threonine + phosphate [RHEA:10840]
